A KEGG organism pathway
Organism: Salicibibacter kimchii (Prokaryotes > Bacteria > Bacilli > Salicibibacter)
Projected from a reference pathway through KEGG orthologs, so not all of it need apply to this organism.
Only part of this genome's gene assignments is listed here.

## Reactions
- L-Tyrosine <=> 3-(4-Hydroxyphenyl)pyruvate. L-Tyrosine + 2-Oxoglutarate <=> 3-(4-Hydroxyphenyl)pyruvate + L-Glutamate (R00734, EC 2.6.1.1, 2.6.1.9). Catalysed by aspartate aminotransferase: DT065_02025; histidinol-phosphate aminotransferase: DT065_01920, DT065_14160.
- Prephenate => 3-(4-Hydroxyphenyl)pyruvate. Prephenate + NAD+ <=> 3-(4-Hydroxyphenyl)pyruvate + CO2 + NADH + H+ (R01728, EC 1.3.1.12). Catalysed by prephenate dehydrogenase: DT065_01925.

This pathway is Novobiocin biosynthesis - Salicibibacter kimchii.
KEGG pathway rue00401
Class: Metabolism > Biosynthesis of other secondary metabolites
